# Protein modification > glycosylation > N-linked glycosylation > complex N-glycan maturation > class-II alpha-mannosidase II

Organism: Triticum turgidum
Source: MapMan bin assignment (PLAZA 5.0)

Genes assigned to this bin (2):
- TRITD7Av1G066890
- TRITD7Bv1G042770

Identifier: 18.1.1.6.4
Parent bin: Protein modification > glycosylation > N-linked glycosylation > complex N-glycan maturation
